Folate transport and metabolism - Corynebacterium anserum
KEGG pathway cans04981
Organism: Corynebacterium anserum (Prokaryotes > Bacteria > Actinomycetota > Corynebacterium)
The steps and any description are KEGG's general ones. This genome's genes are matched to them by orthology.
Class: Organismal Systems > Digestive system

[Genes]
  GP473_06825: 5-formyltetrahydrofolate cyclo-ligase [K01934; EC 6.3.3.2]
  GP473_02115: dihydrofolate reductase [K00287; EC 1.5.1.3]
  GP473_06480: aminotransferase class V-fold PLP-dependent enzyme [K00600; EC 2.1.2.1]
  GP473_02120: thymidylate synthase [K00560; EC 2.1.1.45]
  metH (GP473_04320): methionine synthase [K00548; EC 2.1.1.13]
